One subsystem of EMBL GEMs Halanaerobium salsuginis ATCC 51327, a genome-scale metabolic model of Halanaerobium salsuginis ATCC 51327: 6 reactions and 4 genes.
The model file names no subsystems; reactions are grouped by the subsystem or pathway that their identifiers have in BiGG, VMH, KEGG or MetaCyc, so a group may be only a fragment of its pathway.

- 4-Amino-5-hydroxymethyl-2-methylpyrimidine + CTP → 4-Amino-2-methyl-5-phosphomethylpyrimidine + CDP + H+ in the cytosol. Hydroxymethylpyrimidine kinase (CTP), encoded by WP_089862197.1.
- 4-Amino-5-hydroxymethyl-2-methylpyrimidine + UTP → 4-Amino-2-methyl-5-phosphomethylpyrimidine + H+ + UDP in the cytosol. Hydroxymethylpyrimidine kinase (UTP), encoded by WP_089862197.1.
- 4-Amino-5-hydroxymethyl-2-methylpyrimidine + GTP → 4-Amino-2-methyl-5-phosphomethylpyrimidine + GDP + H+ in the cytosol. Hydroxymethylpyrimidine kinase (GTP), encoded by WP_089862197.1.
- D-4'-Phosphopantothenate + CTP + L-Cysteine → N-((R)-4-Phosphopantothenoyl)-L-cysteine + CDP + H+ + Phosphate in the cytosol. Phosphopantothenate-cysteine ligase (EC 6.3.2.5), encoded by WP_089859883.1.
- 2 S-Adenosyl-L-methionine + Coproporphyrinogen III + 2 NADPH + 2 Ferredoxin (oxidized form 4:2) → 2 CO2 + 2 5'-Deoxyadenosine + 2 H+ + 2 L-Methionine + 2 NADP+ + Protoporphyrinogen IX + 2 Ferredoxin (reduced form 4:2) in the cytosol. Oxygen Independent coproporphyrinogen-III oxidase, encoded by WP_089859545.1.
- 2-C-methyl-D-erythritol 2,4-cyclodiphosphate + H+ + Ferredoxin (reduced form 4:2) → 1-hydroxy-2-methyl-2-(E)-butenyl 4-diphosphate + H2O + Ferredoxin (oxidized form 4:2) in the cytosol. 2C-methyl-D-erythritol 2,4 cyclodiphosphate dehydratase, encoded by WP_089858513.1.

Subsystem: Vitamins and Cofactor Biosynthesis